L-arginine biosynthesis in Rodentibacter trehalosifermentans

Class: Amino-acid biosynthesis. Proteins placed by automatic annotation (unreviewed entries).

Sub-pathway: L-arginine from L-ornithine and carbamoyl phosphate
Step 2 of 3: argininosuccinate synthase (EC 6.3.4.5). Genes: argG (BKK52_06775, A0A1V3J0V9)
  L-citrulline + L-aspartate + ATP = 2-(N(omega)-L-arginino)succinate + AMP + diphosphate + H(+) [RHEA:10932]
Step 3 of 3: argininosuccinate lyase (EC 4.3.2.1). Genes: argH (BKK52_05175, A0A1V3IW30)
  2-(N(omega)-L-arginino)succinate = fumarate + L-arginine [RHEA:24020]

Sub-pathway: N(2)-acetyl-L-ornithine from L-glutamate
Step 1 of 4: amino-acid N-acetyltransferase (EC 2.3.1.1); glutamate N-acetyltransferase (EC 2.3.1.35). Genes: argJ (BKK52_05860, A0A1V3J172)
  L-glutamate + acetyl-CoA = N-acetyl-L-glutamate + CoA + H(+) [RHEA:24292]
  N(2)-acetyl-L-ornithine + L-glutamate = N-acetyl-L-glutamate + L-ornithine [RHEA:15349]
Step 2 of 4: acetylglutamate kinase (EC 2.7.2.8). Genes: argB (BKK52_05855, A0A1V3J125)
  N-acetyl-L-glutamate + ATP = N-acetyl-L-glutamyl 5-phosphate + ADP [RHEA:14629]
Step 3 of 4: N-acetyl-gamma-glutamyl-phosphate reductase (EC 1.2.1.38). Genes: argC (BKK52_05865, A0A1V3J0M7)
  N-acetyl-L-glutamate 5-semialdehyde + phosphate + NADP(+) = N-acetyl-L-glutamyl 5-phosphate + NADPH + H(+) [RHEA:21588]

Not placed at a step:
Other members. Genes: argR (BKK52_11055, A0A1V3IWJ2)
